Protein homeostasis > ubiquitin-proteasome system > ubiquitin-fold protein deconjugation > RUB deconjugation
Lactuca sativa, MapMan bin assignment (PLAZA 5.0)

Identifier: 19.2.3.3
Parent bin: Protein homeostasis > ubiquitin-proteasome system > ubiquitin-fold protein deconjugation
Child terms with annotated genes: Protein homeostasis > ubiquitin-proteasome system > ubiquitin-fold protein deconjugation > RUB deconjugation > COP9 signalosome complex (8); Protein homeostasis > ubiquitin-proteasome system > ubiquitin-fold protein deconjugation > RUB deconjugation > deneddylase activities (3)

Protein homeostasis > ubiquitin-proteasome system > ubiquitin-fold protein deconjugation > RUB deconjugation > COP9 signalosome complex (8):
Lsat_1_v5_gn_8_85240, Lsat_1_v5_gn_1_17561, Lsat_1_v5_gn_4_39820, Lsat_1_v5_gn_2_93941, Lsat_1_v5_gn_9_116181, Lsat_1_v5_gn_3_9100, Lsat_1_v5_gn_4_37061, Lsat_1_v5_gn_9_88440

Protein homeostasis > ubiquitin-proteasome system > ubiquitin-fold protein deconjugation > RUB deconjugation > deneddylase activities (3):
- Lsat_1_v5_gn_6_24041
- Lsat_1_v5_gn_9_15540
- Lsat_1_v5_gn_9_30321
